Organism: Cannabis sativa
Source: PlantRegMap
Method: promoter scan with the factor's binding motif, no further support

Genes with the motif in their promoter (507):
PK00144.1, PK00144.1_2, PK00171.1, PK00260.1_123, PK00260.1_137, PK00260.1_42, PK00260.1_43, PK00287.1, PK00287.1_2, PK00287.2, PK00351.1_4, PK00351.2_2, PK00529.1, PK00537.2, PK00565.1, PK00630.1_3, PK00898.1_3, PK01023.10, PK01180.1, PK01362.1, PK01391.1_7, PK01480.1_4, PK01516.1, PK01538.3_8, PK01616.1_2,
PK01616.1_3, PK01616.3, PK01616.3_2, PK01616.3_3, PK01616.5, PK01768.1_2, PK01789.1, PK01945.1, PK01984.1, PK02019.1_2, PK02044.1, PK02044.2, PK02118.2, PK02133.3_2, PK02194.1_3, PK02336.1_2, PK02351.1_3, PK02491.1, PK02491.1_2, PK02583.1_2, PK02766.1, PK02820.2, PK02925.1, PK02955.1, PK02987.2_134,
PK02987.2_171, PK02987.2_208, PK02987.2_62, PK02987.4_160, PK02987.4_209, PK02987.4_249, PK02987.4_69, PK03125.1, PK03200.1_5, PK03200.2_4, PK03208.2, PK03230.1_2, PK03230.1_4, PK03249.1_2, PK03267.1, PK03267.1_2, PK03317.1_5, PK03326.1_3, PK03326.1_4, PK03460.1_2, PK03460.1_3, PK03492.1_3, PK03498.1_2, PK03498.2_2, PK03498.3,
PK03498.3_2, PK03552.1, PK03582.2, PK03729.1_2, PK03805.1, PK03844.1, PK03844.2, PK03858.1, PK03905.1_12, PK03939.1, PK03967.1, PK03990.1, PK04061.1_3, PK04061.1_5, PK04061.2_2, PK04061.2_4, PK04105.1, PK04105.1_2, PK04111.2_3, PK04111.2_4, PK04111.2_5, PK04175.4, PK04283.1_2, PK04371.1_2, PK04383.1,
PK04409.1, PK04442.1, PK04615.2_2, PK04644.1_3, PK04671.1, PK04805.5, PK04877.1, PK05005.1, PK05133.1_3, PK05133.1_5, PK05177.1_3, PK05230.1_2, PK05288.1, PK05294.2_5, PK05373.2, PK05478.1_2, PK05553.1, PK05553.2, PK05553.2_2, PK05571.1, PK05639.6, PK05639.6_2, PK05664.1_2, PK05963.1_3, PK06135.1,
PK06135.1_2, PK06177.1, PK06252.1, PK06350.1_3, PK06390.1, PK06517.2, PK06614.4_114, PK06614.4_188, PK06652.2, PK06728.1, PK06728.1_2, PK06806.1_3, PK06806.1_4, PK06836.1_2, PK06885.1, PK06915.1_2, PK06957.1, PK06957.2, PK06957.2_2, PK07101.2, PK07225.1, PK07225.1_2, PK07549.1, PK07637.1_2, PK07690.2,
PK07763.2, PK07803.1, PK07829.1_2, PK07923.1_2, PK07931.2_2, PK07982.1, PK08075.1_5, PK08085.1_3, PK08106.1, PK08124.2, PK08190.1_3, PK08207.2, PK08245.2_2, PK08245.5_2, PK08260.1_2, PK08400.1_5, PK08462.1, PK08534.1, PK08540.1, PK08540.1_2, PK08652.1, PK08669.1, PK08691.1_17, PK08691.1_27, PK08741.1_7,
PK08813.1_2, PK08817.2, PK08835.1, PK08844.1_2, PK09041.1_2, PK09093.1_3, PK09093.1_4, PK09093.2_3, PK09093.2_4, PK09093.3, PK09093.3_3, PK09133.1, PK09133.1_3, PK09138.1, PK09206.1_2, PK09221.1, PK09271.1, PK09285.1_3, PK09291.2, PK09382.1_2, PK09396.2, PK09411.1_2, PK09411.2, PK09420.1_2, PK09420.1_4,
PK09561.1_2, PK09743.1_2, PK09754.1, PK09857.1_8, PK09979.3_2, PK09979.3_3, PK10008.1, PK10035.1, PK10130.1, PK10130.1_2, PK10246.1_4, PK10483.1, PK10515.1_2, PK10515.1_3, PK10520.1, PK10526.1_3, PK10570.1, PK10719.1, PK10765.1_2, PK10811.1, PK10862.3, PK10878.1, PK10881.1, PK11158.2, PK11281.1_4,
PK11369.1_4, PK11416.1, PK11416.1_2, PK11420.2, PK11468.1, PK11558.1, PK11649.1, PK11691.1_2, PK11724.1_4, PK11873.1, PK11906.1_2, PK11951.1, PK11951.1_4, PK11951.2, PK11951.2_3, PK12093.1, PK12093.1_2, PK12204.1, PK12283.1, PK12295.1, PK12295.1_2, PK12393.1_2, PK12393.2_2, PK12402.1_3, PK12435.2,
PK12628.1, PK12628.2, PK12732.3, PK12739.1_3, PK12739.1_4, PK12739.3_3, PK12794.1, PK12849.2, PK12849.2_2, PK12856.1, PK12856.1_2, PK12901.1, PK12910.1, PK13115.1_2, PK13179.1_2, PK13224.1, PK13224.1_2, PK13270.2, PK13270.2_2, PK13603.1_3, PK13603.1_4, PK13646.1_3, PK13646.1_4, PK13712.1, PK13743.2,
PK13773.3_2, PK13806.1_3, PK13840.1, PK13847.1, PK14006.1_13, PK14036.1, PK14074.1, PK14372.1, PK14424.1, PK14474.1, PK14474.1_4, PK14503.2, PK14503.2_2, PK14515.1, PK14978.1_2, PK14978.1_3, PK15017.7, PK15122.1, PK15257.1, PK15319.1_2, PK15339.1, PK15570.1, PK15572.1, PK15646.1, PK15858.2,
PK16081.1, PK16138.3, PK16138.3_2, PK16167.1_3, PK16167.1_5, PK16212.1_2, PK16212.1_3, PK16212.1_4, PK16227.1, PK16234.1, PK16299.1_264, PK16359.1, PK16378.2_2, PK16421.5, PK16421.6, PK16487.1, PK16701.1_4, PK16701.1_5, PK16708.3_2, PK16720.1, PK16720.1_2, PK16772.8, PK16853.1, PK16854.1_6, PK16854.3,
PK16922.1_2, PK16922.1_3, PK16978.1, PK17069.1_2, PK17208.1, PK17334.1, PK17369.1_3, PK17369.1_53, PK17479.2_2, PK17518.1_13, PK17537.1, PK17537.1_2, PK17778.1, PK17872.1, PK17895.1, PK17917.1, PK17917.1_2, PK18033.1, PK18033.1_2, PK18100.1_3, PK18174.1, PK18174.1_2, PK18249.1_5, PK18372.1, PK18549.1_200,
PK18572.1_2, PK18933.1, PK18933.1_3, PK19072.1, PK19072.1_2, PK19072.2, PK19072.2_2, PK19163.1, PK19173.3_10, PK19175.1, PK19312.1_3, PK19420.1, PK19443.1_2, PK19443.1_4, PK19615.1, PK19815.2, PK19854.1_2, PK19854.2_2, PK19956.1_2, PK19968.1, PK20016.1_3, PK20018.4, PK20154.1_3, PK20201.1, PK20340.2_2,
PK20356.1, PK20421.1, PK20571.1, PK20735.1, PK20948.1, PK20948.1_2, PK20948.1_3, PK21034.1, PK21112.1, PK21128.1, PK21132.1_4, PK21132.2_3, PK21161.1_2, PK21161.1_3, PK21196.1_2, PK21196.1_3, PK21199.1_4, PK21201.1_2, PK21240.1, PK21274.1_2, PK21313.1_2, PK21349.1, PK21609.1, PK21609.1_4, PK21710.1,
PK21713.1_3, PK21818.1, PK22073.1, PK22250.1, PK22250.1_2, PK22512.1, PK22568.1, PK22714.1_2, PK22744.1, PK22751.1, PK23012.1, PK23023.1_2, PK23102.1, PK23164.1_2, PK23164.1_4, PK23164.1_5, PK23262.1, PK23370.1, PK23413.1, PK23440.1_2, PK23483.1, PK23538.1_3, PK23700.1, PK23700.1_2, PK23725.1,
PK23800.1_2, PK23800.1_3, PK23825.1, PK23840.1, PK24289.1, PK24343.1, PK24343.1_2, PK24348.1, PK24454.1, PK24776.1_2, PK24960.1, PK24960.1_2, PK24968.1_3, PK24968.1_4, PK24986.1_3, PK24992.1_2, PK25015.1, PK25015.1_2, PK25015.1_3, PK25015.1_4, PK25253.1, PK25269.1, PK25276.1, PK25332.1_3, PK25363.1_2,
PK25401.1, PK25640.1, PK25640.1_2, PK26242.1_3, PK26333.1_2, PK26381.1, PK26413.1, PK26413.1_2, PK26417.1, PK26417.1_2, PK26538.1, PK26538.1_2, PK26578.1_5, PK26715.1, PK26720.1, PK26759.1, PK26777.1_4, PK27070.1_242, PK27070.1_443, PK27070.1_629, PK27192.1, PK27226.1, PK27226.1_2, PK27367.1, PK27367.1_2,
PK27667.1_2, PK27667.1_3, PK27750.1_3, PK27776.1_2, PK27776.1_3, PK27910.1_3, PK27993.1, PK27993.1_2, PK28353.1, PK28418.1_24, PK28508.1_2, PK28591.2, PK28591.2_2, PK28751.1, PK28751.1_2, PK28759.1_4, PK28759.1_5, PK28770.1, PK28987.1, PK28998.1, PK29101.1_2, PK29136.1, PK29151.1, PK29151.1_4, PK29153.1,
PK29292.1, PK29487.1_5, PK29581.1, PK29623.1, PK29735.1, PK29799.1_2, PK29799.1_3

Regulon: PK04961.1 targets
